Cagra.0568s0175 targets
Capsella grandiflora, PlantRegMap

Method: promoter motif matches that lie in conserved elements or pass the FunTFBS conservation filter

Targets with a functional binding site (FunTFBS) (74):
Cagra.4395s0174 Cagra.1080s0020 Cagra.23907s0011 Cagra.0804s0004 Cagra.3262s0002 Cagra.0846s0008 Cagra.2438s0001 Cagra.0537s0024 Cagra.1504s0069 Cagra.0635s0032 Cagra.5414s0027 Cagra.0123s0003 Cagra.1725s0091 Cagra.3217s0013 Cagra.0605s0047 Cagra.4395s0175 Cagra.2346s0018 Cagra.0179s0041 Cagra.0846s0009 Cagra.5341s0005 Cagra.0301s0025 Cagra.8005s0006 Cagra.1777s0003 Cagra.2625s0004 Cagra.1301s0004
Cagra.0736s0008 Cagra.0228s0010 Cagra.0448s0005 Cagra.0736s0029 Cagra.10175s0001 Cagra.2481s0019 Cagra.1383s0078 Cagra.23907s0012 Cagra.4694s0003 Cagra.16435s0016 Cagra.0154s0033 Cagra.0537s0025 Cagra.0926s0073 Cagra.1671s0316 Cagra.4222s0015 Cagra.0909s0030 Cagra.3356s0004 Cagra.0534s0021 Cagra.1671s0041 Cagra.4138s0013 Cagra.1504s0068 Cagra.14982s0006 Cagra.0562s0040 Cagra.3501s0102 Cagra.0248s0014
Cagra.2238s0077 Cagra.0239s0052 Cagra.0228s0011 Cagra.2925s0015 Cagra.4195s0005 Cagra.3474s0023 Cagra.12696s0005 Cagra.1695s0032 Cagra.1671s0176 Cagra.2636s0016 Cagra.3348s0006 Cagra.5557s0007 Cagra.3527s0021 Cagra.1157s0032 Cagra.6777s0019 Cagra.0179s0003 Cagra.1533s0003 Cagra.8563s0002 Cagra.11017s0002 Cagra.1225s0122 Cagra.13424s0003 Cagra.0104s0012 Cagra.0133s0057 Cagra.15036s0052

Targets with a motif in a conserved element (595):
Cagra.0003s0025, Cagra.0005s0004, Cagra.0007s0036, Cagra.0007s0068, Cagra.0026s0001, Cagra.0026s0047, Cagra.0026s0054, Cagra.0050s0027, Cagra.0050s0047, Cagra.0050s0052, Cagra.0050s0088, Cagra.0056s0003, Cagra.0056s0004, Cagra.0062s0040, Cagra.0062s0041, Cagra.0068s0004, Cagra.0068s0010, Cagra.0068s0011, Cagra.0077s0004, Cagra.0083s0005, Cagra.0084s0041, Cagra.0084s0054, Cagra.0086s0026, Cagra.0086s0045, Cagra.0090s0023,
Cagra.0096s0034, Cagra.0096s0062, Cagra.0096s0065, Cagra.0110s0013, Cagra.0114s0010, Cagra.0114s0056, Cagra.0114s0069, Cagra.0133s0096, Cagra.0133s0097, Cagra.0133s0100, Cagra.0133s0124, Cagra.0147s0010, Cagra.0147s0021, Cagra.0147s0032, Cagra.0147s0042, Cagra.0147s0050, Cagra.0154s0027, Cagra.0157s0002, Cagra.0179s0037, Cagra.0179s0044, Cagra.0193s0003, Cagra.0193s0004, Cagra.0202s0003, Cagra.0202s0037, Cagra.0202s0042,
Cagra.0202s0043, Cagra.0205s0001, Cagra.0205s0002, Cagra.0210s0006, Cagra.0216s0045, Cagra.0228s0001, Cagra.0239s0011, Cagra.0239s0025, Cagra.0239s0033, Cagra.0239s0038, Cagra.0239s0039, Cagra.0244s0007, Cagra.0248s0025, Cagra.0248s0033, Cagra.0248s0035, Cagra.0248s0062, Cagra.0248s0073, Cagra.0255s0010, Cagra.0255s0024, Cagra.0255s0035, Cagra.0259s0005, Cagra.0268s0020, Cagra.0268s0024, Cagra.0288s0004, Cagra.0288s0006,
Cagra.0288s0007, Cagra.0288s0009, Cagra.0316s0035, Cagra.0316s0064, Cagra.0316s0075, Cagra.0316s0084, Cagra.0334s0030, Cagra.0334s0031, Cagra.0338s0017, Cagra.0338s0018, Cagra.0338s0025, Cagra.0342s0003, Cagra.0342s0008, Cagra.0380s0030, Cagra.0380s0042, Cagra.0381s0004, Cagra.0389s0001, Cagra.0410s0001, Cagra.0410s0014, Cagra.0410s0015, Cagra.0430s0056, Cagra.0430s0057, Cagra.0434s0034, Cagra.0434s0053, Cagra.0434s0064,
Cagra.0434s0068, Cagra.0444s0001, Cagra.0447s0006, Cagra.0448s0009, Cagra.0448s0034, Cagra.0448s0035, Cagra.0483s0064, Cagra.0483s0065, Cagra.0487s0015, Cagra.0487s0016, Cagra.0495s0028, Cagra.0495s0033, Cagra.0495s0061, Cagra.0495s0065, Cagra.0542s0010, Cagra.0542s0044, Cagra.0542s0050, Cagra.0542s0058, Cagra.0551s0064, Cagra.0562s0001, Cagra.0562s0052, Cagra.0562s0055, Cagra.0566s0010, Cagra.0568s0077, Cagra.0568s0089,
Cagra.0568s0112, Cagra.0568s0116, Cagra.0568s0161, Cagra.0568s0162, Cagra.0578s0002, Cagra.0578s0050, Cagra.0594s0008, Cagra.0594s0010, Cagra.0596s0019, Cagra.0605s0043, Cagra.0605s0044, Cagra.0605s0060, Cagra.0605s0107, Cagra.0608s0003, Cagra.0612s0073, Cagra.0612s0088, Cagra.0629s0014, Cagra.0629s0024, Cagra.0635s0006, Cagra.0645s0015, Cagra.0664s0018, Cagra.0664s0019, Cagra.0664s0026, Cagra.0664s0049, Cagra.0664s0084,
Cagra.0666s0008, Cagra.0666s0010, Cagra.0666s0012, Cagra.0666s0013, Cagra.0682s0001, Cagra.0686s0009, Cagra.0686s0075, Cagra.0691s0003, Cagra.0698s0009, Cagra.0698s0010, Cagra.0698s0022, Cagra.0698s0029, Cagra.0712s0019, Cagra.0716s0003, Cagra.0716s0019, Cagra.0716s0071, Cagra.0751s0007, Cagra.0751s0023, Cagra.0753s0013, Cagra.0753s0036, Cagra.0799s0086, Cagra.0799s0094, Cagra.0807s0005, Cagra.0812s0002, Cagra.0812s0015,
Cagra.0824s0023, Cagra.0844s0029, Cagra.0844s0047, Cagra.0860s0024, Cagra.0876s0025, Cagra.0876s0027, Cagra.0888s0019, Cagra.0891s0018, Cagra.0891s0041, Cagra.0891s0042, Cagra.0891s0043, Cagra.0897s0015, Cagra.0897s0016, Cagra.0897s0043, Cagra.0897s0082, Cagra.0906s0015, Cagra.0914s0001, Cagra.0917s0016, Cagra.0917s0017, Cagra.0917s0055, Cagra.0917s0070, Cagra.0925s0007, Cagra.0925s0016, Cagra.0925s0064, Cagra.0926s0009,
Cagra.0946s0024, Cagra.0946s0032, Cagra.0952s0001, Cagra.0964s0008, Cagra.0993s0057, Cagra.1004s0009, Cagra.1013s0001, Cagra.1013s0006, Cagra.1013s0046, Cagra.10221s0002, Cagra.10221s0015, Cagra.10304s0010, Cagra.10304s0011, Cagra.1033s0004, Cagra.1036s0043, Cagra.1036s0070, Cagra.1036s0072, Cagra.10427s0001, Cagra.10427s0013, Cagra.10427s0016, Cagra.1043s0012, Cagra.10445s0012, Cagra.10510s0011, Cagra.1062s0023, Cagra.1062s0025,
Cagra.1062s0047, Cagra.1074s0002, Cagra.1078s0020, Cagra.10840s0003, Cagra.10840s0006, Cagra.1097s0008, Cagra.11216s0003, Cagra.1131s0005, Cagra.1131s0006, Cagra.11546s0004, Cagra.1157s0029, Cagra.1189s0014, Cagra.1194s0037, Cagra.1194s0049, Cagra.1194s0074, Cagra.1202s0001, Cagra.1202s0009, Cagra.1211s0007, Cagra.1211s0017, Cagra.1216s0013, Cagra.1225s0072, Cagra.1225s0076, Cagra.1225s0077, Cagra.1225s0079, Cagra.1225s0096,
Cagra.1226s0081, Cagra.1232s0009, Cagra.12450s0003, Cagra.1264s0004, Cagra.1268s0004, Cagra.1268s0020, Cagra.1269s0002, Cagra.1305s0012, Cagra.1305s0022, Cagra.1310s0001, Cagra.1317s0077, Cagra.1317s0085, Cagra.13389s0005, Cagra.13578s0001, Cagra.13611s0001, Cagra.1361s0009, Cagra.1361s0021, Cagra.1365s0012, Cagra.1365s0051, Cagra.1365s0052, Cagra.1365s0077, Cagra.1365s0113, Cagra.13768s0014, Cagra.1383s0010, Cagra.1383s0019,
Cagra.1383s0030, Cagra.1390s0001, Cagra.1393s0001, Cagra.1393s0002, Cagra.1393s0007, Cagra.1398s0029, Cagra.1398s0043, Cagra.1399s0010, Cagra.15036s0022, Cagra.15036s0044, Cagra.15036s0058, Cagra.1504s0005, Cagra.1504s0022, Cagra.1504s0056, Cagra.1504s0057, Cagra.1504s0070, Cagra.1508s0056, Cagra.1508s0103, Cagra.1508s0120, Cagra.1508s0142, Cagra.15158s0002, Cagra.1517s0004, Cagra.1517s0028, Cagra.1517s0029, Cagra.1517s0040,
Cagra.1535s0005, Cagra.1535s0014, Cagra.1535s0019, Cagra.1561s0018, Cagra.1561s0046, Cagra.1561s0053, Cagra.1562s0034, Cagra.15822s0009, Cagra.15822s0010, Cagra.15822s0014, Cagra.1597s0019, Cagra.1618s0002, Cagra.1618s0003, Cagra.1618s0014, Cagra.16217s0001, Cagra.1629s0062, Cagra.1629s0063, Cagra.1629s0080, Cagra.1637s0004, Cagra.1642s0041, Cagra.1642s0085, Cagra.1642s0087, Cagra.1655s0006, Cagra.1658s0001, Cagra.16630s0004,
Cagra.16630s0009, Cagra.1670s0024, Cagra.1671s0036, Cagra.1671s0105, Cagra.1671s0166, Cagra.1671s0216, Cagra.1671s0217, Cagra.1671s0251, Cagra.1671s0252, Cagra.1671s0275, Cagra.1671s0297, Cagra.1671s0318, Cagra.1671s0354, Cagra.1671s0370, Cagra.1671s0371, Cagra.1671s0409, Cagra.16771s0003, Cagra.1681s0011, Cagra.1681s0012, Cagra.1681s0022, Cagra.1681s0051, Cagra.1695s0024, Cagra.1696s0035, Cagra.1696s0036, Cagra.1725s0054,
Cagra.1725s0076, Cagra.1725s0081, Cagra.1725s0108, Cagra.1742s0012, Cagra.1742s0048, Cagra.1742s0051, Cagra.1752s0002, Cagra.1757s0006, Cagra.1757s0017, Cagra.1772s0013, Cagra.1777s0008, Cagra.18223s0002, Cagra.1822s0005, Cagra.1822s0006, Cagra.1822s0057, Cagra.1850s0039, Cagra.1884s0012, Cagra.1905s0003, Cagra.1945s0003, Cagra.1945s0004, Cagra.1960s0006, Cagra.1960s0008, Cagra.1961s0013, Cagra.1961s0052, Cagra.1968s0092,
Cagra.1968s0128, Cagra.1986s0002, Cagra.1995s0006, Cagra.1995s0008, Cagra.2007s0042, Cagra.2007s0058, Cagra.2007s0059, Cagra.2026s0019, Cagra.20943s0007, Cagra.2098s0076, Cagra.21096s0001, Cagra.2117s0065, Cagra.2151s0007, Cagra.2179s0038, Cagra.2179s0039, Cagra.2197s0024, Cagra.21986s0006, Cagra.21986s0009, Cagra.2231s0028, Cagra.2236s0040, Cagra.2238s0064, Cagra.2238s0067, Cagra.2238s0068, Cagra.2238s0088, Cagra.2240s0018,
Cagra.2240s0020, Cagra.2240s0021, Cagra.2240s0023, Cagra.2248s0017, Cagra.2281s0005, Cagra.22847s0002, Cagra.2306s0018, Cagra.2324s0005, Cagra.2331s0002, Cagra.2342s0003, Cagra.2346s0010, Cagra.2350s0019, Cagra.2350s0086, Cagra.2369s0003, Cagra.2381s0003, Cagra.2381s0004, Cagra.2418s0024, Cagra.2438s0030, Cagra.2438s0031, Cagra.2438s0040, Cagra.24395s0002, Cagra.2460s0048, Cagra.2471s0020, Cagra.2471s0044, Cagra.2481s0008,
Cagra.2489s0008, Cagra.2494s0002, Cagra.2494s0015, Cagra.2495s0029, Cagra.2515s0033, Cagra.2515s0048, Cagra.2515s0052, Cagra.2515s0053, Cagra.2516s0012, Cagra.2519s0027, Cagra.2524s0003, Cagra.2524s0004, Cagra.2564s0012, Cagra.2564s0024, Cagra.2566s0005, Cagra.25917s0002, Cagra.25917s0003, Cagra.25917s0014, Cagra.2622s0001, Cagra.26283s0001, Cagra.2641s0008, Cagra.2641s0018, Cagra.2692s0024, Cagra.2776s0005, Cagra.2776s0006,
Cagra.2776s0020, Cagra.2848s0013, Cagra.2848s0041, Cagra.2848s0051, Cagra.2848s0052, Cagra.2848s0088, Cagra.2897s0006, Cagra.2897s0008, Cagra.2897s0023, Cagra.2897s0024, Cagra.2925s0002, Cagra.2935s0008, Cagra.2961s0016, Cagra.2961s0038, Cagra.2991s0009, Cagra.2991s0012, Cagra.2991s0028, Cagra.3060s0002, Cagra.3126s0019, Cagra.3138s0002, Cagra.3166s0049, Cagra.3166s0064, Cagra.3217s0005, Cagra.3325s0009, Cagra.3346s0009,
Cagra.3346s0024, Cagra.3356s0001, Cagra.3356s0002, Cagra.3356s0059, Cagra.3373s0051, Cagra.3418s0002, Cagra.3418s0004, Cagra.3418s0012, Cagra.3501s0053, Cagra.3501s0067, Cagra.3501s0099, Cagra.3501s0138, Cagra.3501s0157, Cagra.3517s0004, Cagra.3517s0039, Cagra.3517s0040, Cagra.3519s0022, Cagra.3519s0023, Cagra.3519s0032, Cagra.3519s0033, Cagra.3527s0004, Cagra.3527s0031, Cagra.3527s0050, Cagra.3598s0010, Cagra.3598s0011,
Cagra.3598s0017, Cagra.3641s0008, Cagra.3696s0014, Cagra.3706s0003, Cagra.3706s0019, Cagra.3745s0010, Cagra.3807s0056, Cagra.3822s0002, Cagra.3954s0024, Cagra.4003s0014, Cagra.4006s0009, Cagra.4006s0011, Cagra.4031s0036, Cagra.4082s0010, Cagra.4082s0031, Cagra.4138s0003, Cagra.4170s0002, Cagra.4237s0016, Cagra.4237s0017, Cagra.4237s0018, Cagra.4243s0014, Cagra.4243s0019, Cagra.4268s0011, Cagra.4290s0018, Cagra.4326s0006,
Cagra.4326s0007, Cagra.4348s0006, Cagra.4395s0135, Cagra.4395s0169, Cagra.4395s0171, Cagra.4396s0017, Cagra.4396s0039, Cagra.4396s0044, Cagra.4396s0053, Cagra.4396s0068, Cagra.4610s0006, Cagra.4694s0004, Cagra.4714s0005, Cagra.4845s0007, Cagra.4894s0008, Cagra.4894s0019, Cagra.4909s0032, Cagra.4909s0050, Cagra.5070s0022, Cagra.5118s0017, Cagra.5222s0005, Cagra.5323s0001, Cagra.5323s0008, Cagra.5414s0036, Cagra.5447s0007,
Cagra.5525s0001, Cagra.5641s0029, Cagra.5641s0030, Cagra.5641s0034, Cagra.5641s0047, Cagra.5647s0004, Cagra.5961s0001, Cagra.5961s0006, Cagra.6133s0021, Cagra.6160s0007, Cagra.6160s0037, Cagra.6170s0017, Cagra.6197s0020, Cagra.6251s0003, Cagra.6254s0008, Cagra.6254s0009, Cagra.6254s0012, Cagra.6254s0013, Cagra.6254s0033, Cagra.6321s0007, Cagra.6400s0007, Cagra.6414s0003, Cagra.6624s0028, Cagra.6624s0041, Cagra.6767s0002,
Cagra.6845s0053, Cagra.6857s0003, Cagra.6942s0015, Cagra.6942s0028, Cagra.7055s0010, Cagra.7234s0003, Cagra.7234s0004, Cagra.7254s0010, Cagra.7354s0008, Cagra.7526s0020, Cagra.8024s0008, Cagra.8209s0005, Cagra.8452s0001, Cagra.8452s0002, Cagra.8563s0001, Cagra.9536s0002, Cagra.9566s0006, Cagra.9568s0001, Cagra.9801s0010, Cagra.9801s0011
